Propanoyl-CoA degradation in Sedimenticola selenatireducens

Class: Metabolic intermediate metabolism. Proteins placed by automatic annotation (unreviewed entries).

Sub-pathway: succinyl-CoA from propanoyl-CoA
Step 1 of 3: propionyl-CoA carboxylase (EC 6.4.1.3); biotin carboxylase (EC 6.3.4.14). Genes: FHP88_04705 (A0A557SH37)
  propanoyl-CoA + hydrogencarbonate + ATP = (S)-methylmalonyl-CoA + ADP + phosphate + H(+) [RHEA:23720]
  N(6)-biotinyl-L-lysyl-[protein] + hydrogencarbonate + ATP = N(6)-carboxybiotinyl-L-lysyl-[protein] + ADP + phosphate + H(+) [RHEA:13501]
